Thiamine diphosphate biosynthesis in Vallitalea guaymasensis

Class: Cofactor biosynthesis. Proteins placed by automatic annotation (unreviewed entries).

Sub-pathway: 4-methyl-5-(2-phosphoethyl)-thiazole from 5-(2-hydroxyethyl)-4-methylthiazole
Step 1 of 1: hydroxyethylthiazole kinase (EC 2.7.1.50). Genes: thiM (HYG85_22360, A0A8J8MF78)
  5-(2-hydroxyethyl)-4-methylthiazole + ATP = 4-methyl-5-(2-phosphooxyethyl)-thiazole + ADP + H(+) [RHEA:24212]

Not placed at a step:
Member: tRNA uracil 4-sulfurtransferase (EC 2.8.1.4). Genes: thiI (HYG85_19610, A0A8J8MFP1)
  [ThiI sulfur-carrier protein]-S-sulfanyl-L-cysteine + a uridine in tRNA + 2 reduced [2Fe-2S]-[ferredoxin] + ATP + H(+) = [ThiI sulfur-carrier protein]-L-cysteine + a 4-thiouridine in tRNA + 2 oxidized [2Fe-2S]-[ferredoxin] + AMP + diphosphate [RHEA:24176]
  [ThiS sulfur-carrier protein]-C-terminal Gly-Gly-AMP + S-sulfanyl-L-cysteinyl-[cysteine desulfurase] + AH2 = [ThiS sulfur-carrier protein]-C-terminal-Gly-aminoethanethioate + L-cysteinyl-[cysteine desulfurase] + A + AMP + 2 H(+) [RHEA:43340]
Member: phosphomethylpyrimidine synthase (EC 4.1.99.17); thiamine phosphate synthase (EC 2.5.1.3). Genes: thiC (HYG85_22365, A0A8J8MEM8)
  5-amino-1-(5-phospho-beta-D-ribosyl)imidazole + S-adenosyl-L-methionine = 4-amino-2-methyl-5-(phosphooxymethyl)pyrimidine + CO + 5'-deoxyadenosine + formate + L-methionine + 3 H(+) [RHEA:24840]
  2-(2-carboxy-4-methylthiazol-5-yl)ethyl phosphate + 4-amino-2-methyl-5-(diphosphooxymethyl)pyrimidine + 2 H(+) = thiamine phosphate + CO2 + diphosphate [RHEA:47848]
  4-methyl-5-(2-phosphooxyethyl)-thiazole + 4-amino-2-methyl-5-(diphosphooxymethyl)pyrimidine + H(+) = thiamine phosphate + diphosphate [RHEA:22328]
  2-[(2R,5Z)-2-carboxy-4-methylthiazol-5(2H)-ylidene]ethyl phosphate + 4-amino-2-methyl-5-(diphosphooxymethyl)pyrimidine + 2 H(+) = thiamine phosphate + CO2 + diphosphate [RHEA:47844]
Member: thiazole synthase (EC 2.8.1.10). Genes: thiG (HYG85_03355, A0A8J8M7W6)
  [ThiS sulfur-carrier protein]-C-terminal-Gly-aminoethanethioate + 2-iminoacetate + 1-deoxy-D-xylulose 5-phosphate = [ThiS sulfur-carrier protein]-C-terminal Gly-Gly + 2-[(2R,5Z)-2-carboxy-4-methylthiazol-5(2H)-ylidene]ethyl phosphate + 2 H2O + H(+) [RHEA:26297]
